MapMan bin: RNA processing > organelle machinery > post-transcriptional gene expression regulation > plastidial mRNA processing factor (DG1)
Species: Medicago truncatula
Database: MapMan bin assignment (PLAZA 5.0)
Identifier: 16.11.5.11
Parent bin: RNA processing > organelle machinery > post-transcriptional gene expression regulation

Genes assigned to this bin (1):
- Medtr4g097120
